L-threonine biosynthesis in Podospora anserina S mat+

Class: Amino-acid biosynthesis. Proteins placed by automatic annotation (unreviewed entries).

Sub-pathway: L-threonine from L-aspartate
Step 2 of 5: aspartate-semialdehyde dehydrogenase (EC 1.2.1.11). Genes: B2AT83
  L-aspartate 4-semialdehyde + phosphate + NADP(+) = 4-phospho-L-aspartate + NADPH + H(+) [RHEA:24284]
Step 3 of 5: homoserine dehydrogenase (EC 1.1.1.3). Genes: A0A090CQ94
  L-homoserine + NADP(+) = L-aspartate 4-semialdehyde + NADPH + H(+) [RHEA:15761]
Step 4 of 5: homoserine kinase (EC 2.7.1.39). Genes: B2B725
  L-homoserine + ATP = O-phospho-L-homoserine + ADP + H(+) [RHEA:13985]
Step 5 of 5: threonine synthase (EC 4.2.3.1). Genes: B2B1N9
  O-phospho-L-homoserine + H2O = L-threonine + phosphate [RHEA:10840]
